A KEGG organism pathway
Organism: Plasmodium relictum (Eukaryotes > Protists > Alveolates > Apicomplexans)
Genes are placed on KEGG's reference pathway by orthology. The organism may not use every step.
Only part of this genome's gene assignments is listed here.

Genes:
- POP1 (PRELSG_0107700): ribonucleases P/MRP protein subunit POP1, putative [K01164; EC 3.1.26.5]
- CK2alpha (PRELSG_0905600): casein kinase 2, alpha subunit, putative [K03097; EC 2.7.11.1]
- CK2beta1 (PRELSG_0900800): casein kinase II subunit beta [K03115]
- CK2beta2 (PRELSG_1255500): casein kinase II subunit beta [K03115]
- PRELSG_1120400: conserved Plasmodium protein, unknown function [K03538; EC 3.1.26.5]
- RIO1 (PRELSG_1447000): serine/threonine protein kinase RIO1, putative [K07178; EC 2.7.11.1]
- RIO2 (PRELSG_0515400): serine/threonine protein kinase RIO2, putative [K07179; EC 2.7.11.1]
- NMD3 (PRELSG_0217700): 60S ribosomal export protein NMD3 [K07562]
- RAN (PRELSG_0914500): GTP-binding nuclear protein Ran [K07936]
- GAR1 (PRELSG_1407300): H/ACA ribonucleoprotein complex subunit 1 [K11128]
- CBF5 (PRELSG_1333600): H/ACA ribonucleoprotein complex subunit 4 [K11131; EC 5.4.99.-]
- PRELSG_0514000: RNA-binding protein NOB1, putative [K11883]
- PRELSG_0920700: splicing factor, putative [K12845]
- PRELSG_0908700: conserved Plasmodium protein, unknown function [K14530; EC 3.1.26.5]
- PRELSG_1319800: large ribosomal subunit associated GTPase, putative [K14539; EC 3.6.1.-]
- MPP10 (PRELSG_0610700): U3 small nucleolar ribonucleoprotein protein MPP10, putative [K14559]
- IMP3 (PRELSG_1219600): U3 small nucleolar ribonucleoprotein protein IMP3 [K14560]
- NOP1 (PRELSG_1343700): rRNA 2'-O-methyltransferase fibrillarin [K14563; EC 2.1.1.-]
- NOP5 (PRELSG_0806500): nucleolar protein 58 [K14565]
- FCF1 (PRELSG_0505600): U3 small nucleolar RNA-associated protein 24 [K14566]
- NEP1 (PRELSG_0502400): ribosomal RNA small subunit methyltransferase NEP1, putative [K14568; EC 2.1.1.260]
- AARP2 (PRELSG_0210300): ribosome biogenesis protein BMS1 [K14569]
- AKLP1 (PRELSG_0206300): adenylate kinase-like protein 1 [K18532; EC 2.7.4.3]

Name of this pathway: Ribosome biogenesis in eukaryotes - Plasmodium relictum
KEGG pathway prel03008
Class: Genetic Information Processing > Translation
